# Ether lipid metabolism - Ovis canadensis (bighorn sheep)
KEGG pathway ocan00565
Organism: Ovis canadensis (bighorn sheep) (Eukaryotes > Animals > Mammals > Artiodactyla)
Derived from the reference map by orthology, which does not show that the pathway is active here.
Only part of this genome's gene assignments is listed here.
Class: Metabolism > Lipid metabolism

[Reactions]
* 1-(1-Alkenyl)-sn-glycero-3-phosphocholine => sn-Glycero-3-phosphocholine. 1-(1-Alkenyl)-sn-glycero-3-phosphocholine + H2O <=> Aldehyde + sn-Glycero-3-phosphocholine (R02745, EC 3.3.2.2). Catalysed by alkenylglycerophosphocholine hydrolase: TMEM86B (138418293), TMEM86A (138427175).
* sn-Glycero-3-phosphoethanolamine => 1-(1-Alkenyl)-sn-glycero-3-phosphoethanolamine. 1-(1-Alkenyl)-sn-glycero-3-phosphoethanolamine + H2O <=> Aldehyde + sn-Glycero-3-phosphoethanolamine (R03415, EC 3.3.2.2). Catalysed by alkenylglycerophosphocholine hydrolase: TMEM86B, TMEM86A.
* 1-(1-Alkenyl)-sn-glycero-3-phosphoethanolamine => O-1-Alk-1-enyl-2-acyl-sn-glycero-3-phosphoethanolamine. Acyl-CoA + 1-(1-Alkenyl)-sn-glycero-3-phosphoethanolamine <=> CoA + O-1-Alk-1-enyl-2-acyl-sn-glycero-3-phosphoethanolamine (R04413, EC 2.3.1.121). Catalysed by lysophospholipid acyltransferase: LPCAT4 (138444355).
* O-1-Alk-1-enyl-2-acyl-sn-glycero-3-phosphoethanolamine => 1-(1-Alkenyl)-sn-glycero-3-phosphoethanolamine. O-1-Alk-1-enyl-2-acyl-sn-glycero-3-phosphoethanolamine + H2O <=> 1-(1-Alkenyl)-sn-glycero-3-phosphoethanolamine + Carboxylate (R07379, EC 3.1.1.4). Catalysed by phospholipase B1, membrane-associated: PLB1 (138436758); cytosolic phospholipase A2: PLA2G4A (138415731), PLA2G4E (138443523), PLA2G4F (138443536), PLA2G4D (138444219), PLA2G4B (138444390); calcium-independent phospholipase A2: PLA2G6 (138436102).
* 1-(1-Alkenyl)-sn-glycero-3-phosphoethanolamine => 1-(1-Alkenyl)-sn-glycerol. 1-(1-Alkenyl)-sn-glycero-3-phosphoethanolamine + H2O <=> 1-(1-Alkenyl)-sn-glycerol + Ethanolamine phosphate (R07380, EC 3.1.4.-). Catalysed by ectonucleotide pyrophosphatase/phosphodiesterase family member 6: ENPP6 (138431059).
* 1-(1-Alkenyl)-sn-glycero-3-phosphoethanolamine => 1-(1-Alkenyl)-sn-glycero-3-phosphate. 1-(1-Alkenyl)-sn-glycero-3-phosphoethanolamine + H2O <=> 1-(1-Alkenyl)-sn-glycero-3-phosphate + Ethanolamine (R07388, EC 3.1.4.39). Catalysed by ectonucleotide pyrophosphatase/phosphodiesterase family member 2: ENPP2 (138446020); lysophospholipase D: GDPD1 (138414845), GDPD3 (138428983).
* O-1-Alk-1-enyl-2-acyl-sn-glycero-3-phosphoethanolamine <=> 1-Alkenyl-2-acylglycerol. O-1-Alk-1-enyl-2-acyl-sn-glycero-3-phosphoethanolamine + CMP <=> 1-Alkenyl-2-acylglycerol + CDP-ethanolamine (R07384, EC 2.7.8.1). Catalysed by choline/ethanolamine phosphotransferase: CEPT1 (138445643).
* O-1-Alk-1-enyl-2-acyl-sn-glycero-3-phosphoethanolamine => 2-Acyl-1-(1-alkenyl)-sn-glycero-3-phosphate. O-1-Alk-1-enyl-2-acyl-sn-glycero-3-phosphoethanolamine + H2O <=> 2-Acyl-1-(1-alkenyl)-sn-glycero-3-phosphate + Ethanolamine (R07385, EC 3.1.4.4). Catalysed by phospholipase D1/2: PLD2 (138414826), PLD1 (138423777); phospholipase D3/4: PLD3 (138418142), PLD4 (138423690).
* 1-Alkyl-2-acetyl-sn-glycerol => 2-Acetyl-1-alkyl-sn-glycero-3-phosphocholine. CDP-choline + 1-Alkyl-2-acetyl-sn-glycerol <=> CMP + 2-Acetyl-1-alkyl-sn-glycero-3-phosphocholine (R04321, EC 2.7.8.2). Catalysed by choline/ethanolamine phosphotransferase: CEPT1.
* 2-Acetyl-1-alkyl-sn-glycero-3-phosphocholine => 1-Organyl-2-lyso-sn-glycero-3-phosphocholine. 2-Acetyl-1-alkyl-sn-glycero-3-phosphocholine + H2O <=> 1-Organyl-2-lyso-sn-glycero-3-phosphocholine + Acetate (R04452, EC 3.1.1.47). Catalysed by platelet-activating factor acetylhydrolase IB subunit beta/gamma: PAFAH1B3 (138418929), PAFAH1B2 (138421260).
* 1-Organyl-2-lyso-sn-glycero-3-phosphocholine => 2-Acetyl-1-alkyl-sn-glycero-3-phosphocholine. Acetyl-CoA + 1-Organyl-2-lyso-sn-glycero-3-phosphocholine <=> CoA + 2-Acetyl-1-alkyl-sn-glycero-3-phosphocholine (R03437, EC 2.3.1.67). Catalysed by lysophospholipid acyltransferase: LPCAT4.
* 1-Radyl-2-acyl-sn-glycero-3-phosphocholine => 1-Organyl-2-lyso-sn-glycero-3-phosphocholine. 1-Radyl-2-acyl-sn-glycero-3-phosphocholine + H2O <=> 1-Organyl-2-lyso-sn-glycero-3-phosphocholine + Carboxylate (R07387, EC 3.1.1.4). Catalysed by phospholipase B1, membrane-associated: PLB1; cytosolic phospholipase A2: PLA2G4A, PLA2G4E, PLA2G4F, PLA2G4D, PLA2G4B; calcium-independent phospholipase A2: PLA2G6.
* 2-Acyl-1-alkyl-sn-glycero-3-phosphate => 1-Alkyl-2-acylglycerol. 2-Acyl-1-alkyl-sn-glycero-3-phosphate + H2O <=> 1-Alkyl-2-acylglycerol + Orthophosphate (R04162, EC 3.1.3.4). Catalysed by phospholipid phosphatase: PLPP1 (138422001), PLPP2 (138440335), PLPP3 (138441543).
* 1-Alkyl-2-acylglycerol => 1-Alkyl-2-acylglycerophosphoethanolamine. CDP-ethanolamine + 1-Alkyl-2-acylglycerol <=> CMP + 1-Alkyl-2-acylglycerophosphoethanolamine (R06364, EC 2.7.8.1). Catalysed by choline/ethanolamine phosphotransferase: CEPT1.
* 1-Alkyl-2-acylglycerophosphoethanolamine => O-1-Alk-1-enyl-2-acyl-sn-glycero-3-phosphoethanolamine. 1-Alkyl-2-acylglycerophosphoethanolamine + 2 Ferrocytochrome b5 + Oxygen + 2 H+ <=> O-1-Alk-1-enyl-2-acyl-sn-glycero-3-phosphoethanolamine + 2 Ferricytochrome b5 + 2 H2O (R04571, EC 1.14.19.77). Catalysed by plasmanylethanolamine desaturase: PEDS1 (138417812).
* 1-Alkyl-2-acylglycerol => 1-Radyl-2-acyl-sn-glycero-3-phosphocholine. 1-Alkyl-2-acylglycerol + CDP-choline <=> 1-Radyl-2-acyl-sn-glycero-3-phosphocholine + CMP (R07389, EC 2.7.8.2). Catalysed by choline/ethanolamine phosphotransferase: CEPT1.
* Galactosyl-1-alkyl-2-acylglycerol => Seminolipid. 3'-Phosphoadenylyl sulfate + Galactosyl-1-alkyl-2-acylglycerol <=> Adenosine 3',5'-bisphosphate + Seminolipid (R10805, EC 2.8.2.11). Catalysed by galactosylceramide sulfotransferase: GAL3ST1 (138422228).
* Acylglycerone phosphate => O-Alkylglycerone phosphate. Acylglycerone phosphate + Long-chain alcohol <=> O-Alkylglycerone phosphate + Long-chain acid anion (R04311, EC 2.5.1.26). Catalysed by alkyldihydroxyacetonephosphate synthase: AGPS (138433830).
